# ZYX
Organism: Homo sapiens
Evidence: text mining, prediction, high-throughput screens or automatic expansion of pathway diagrams; not curated as such by hand
Identifier: Q15942
Protein name: Zyxin

Text-mined or predicted regulation:
- MAPK1 (Mitogen-activated protein kinase 1) acts on ZYX [NetworKIN; PMID 17570479]
- MAPK9 (Mitogen-activated protein kinase 9) acts on ZYX [NetworKIN; PMID 17570479]
- Signalling regulators without a cited paper, each acts on ZYX: PRKY [PhosphoNetworks]
- EGR1 (Early growth response protein 1) regulates transcription of ZYX [ENCODE-proximal, PAZAR, DoRothEA confidence D; PMID 20690147]
- WT1 (Wilms tumor protein) represses transcription of ZYX [GEREDB; PMID 17912546]
- Transcription factors without a cited paper, each regulates transcription of ZYX: CTCF [JASPAR, PAZAR, DoRothEA confidence C]; E2F7, SMAD1, SMAD5 [ReMap, DoRothEA confidence D]; ESR1, FOS, STAT1, TFAP2C [PAZAR, DoRothEA confidence D]; ETS1 [ENCODE-proximal, PAZAR, DoRothEA confidence D]; SPI1, VDR [ARACNe-GTEx, PAZAR, DoRothEA confidence D]; SRF, ZBTB7A [ENCODE-proximal]
- Phosphorylation at Ser142 by BMP2K [PhosphoNetworks]; CLK4 [PhosphoNetworks]; SIK1 [PhosphoNetworks]
- Phosphorylation at Ser143 by DYRK1B [PhosphoNetworks]; GRK5 [PhosphoNetworks]; PIM2 [PhosphoNetworks]
- Phosphorylation at Ser150 by BMP2K [PhosphoNetworks]; CLK4 [PhosphoNetworks]; SIK1 [PhosphoNetworks]; LATS1 [PhosphoNetworks]; NEK3 [PhosphoNetworks]; TNNI3K [PhosphoNetworks]
- Phosphorylation at Thr159 by BMP2K [PhosphoNetworks]; CLK4 [PhosphoNetworks]; SIK1 [PhosphoNetworks]; TNNI3K [PhosphoNetworks]; CHEK2 [PhosphoNetworks]; NEK2 [PhosphoNetworks]
- Phosphorylation at Ser169 by AURKB [PhosphoNetworks]; DMPK [PhosphoNetworks]; UHMK1 [PhosphoNetworks]
- Phosphorylation at Ser170 by CHEK2 [PhosphoNetworks]; PRKACA [PhosphoNetworks]; RAF1 [PhosphoNetworks]; RPS6KA1 [PhosphoNetworks]; ULK3 [PhosphoNetworks]
- Phosphorylation at Tyr172 by EPHA3 [PhosphoNetworks]; TESK2 [PhosphoNetworks]
- Phosphorylation at Thr179 by CDK1 [PhosphoNetworks]; CDK5 [PhosphoNetworks]; CDK6 [PhosphoNetworks]; CDK7 [PhosphoNetworks]; GSK3B [PhosphoNetworks]; MAPK10 [PhosphoNetworks]
- Phosphorylation at Ser202 by CDK1 [PhosphoNetworks]; CDK5 [PhosphoNetworks]; CDK6 [PhosphoNetworks]; CDK7 [PhosphoNetworks]; GSK3B [PhosphoNetworks]; MAPK10 [PhosphoNetworks]; CDK18 [PhosphoNetworks]
- Phosphorylation at Ser258 by DYRK1B [PhosphoNetworks]; PIM2 [PhosphoNetworks]; DYRK4 [PhosphoNetworks]; MAPKAPK5 [PhosphoNetworks]
- Phosphorylation at Ser259 by CDK1 [KEA, PhosphoNetworks; PMID 17570479]; MAPK1 [KEA; PMID 17570479]; ULK3 [PhosphoNetworks]; CDK5 [PhosphoNetworks]; CDK6 [PhosphoNetworks]; CDK7 [PhosphoNetworks]; GSK3B [PhosphoNetworks]; MAPK10 [PhosphoNetworks]; PRKY [PhosphoNetworks]
- Phosphorylation at Ser267 by CDK1 [KEA, PhosphoNetworks; PMID 17570479]; MAPK9 [KEA; PMID 17570479]; ULK3 [PhosphoNetworks]; CDK5 [PhosphoNetworks]; CDK6 [PhosphoNetworks]; CDK7 [PhosphoNetworks]; MAPK10 [PhosphoNetworks]
- Phosphorylation at Thr270 by UHMK1 [PhosphoNetworks]; CDK1 [PhosphoNetworks]; CDK5 [PhosphoNetworks]; CDK6 [PhosphoNetworks]; CDK7 [PhosphoNetworks]; MAPK10 [PhosphoNetworks]; MAPKAPK5 [PhosphoNetworks]; NEK9 [PhosphoNetworks]; STK4 [PhosphoNetworks]; WNK1 [PhosphoNetworks]
- Phosphorylation at Thr274 by CDK1 [PhosphoNetworks]; CDK5 [PhosphoNetworks]; CDK6 [PhosphoNetworks]; CDK7 [PhosphoNetworks]; GSK3B [PhosphoNetworks]; MAPK10 [PhosphoNetworks]
- Phosphorylation at Ser278 by NEK2 [PhosphoNetworks]; RPS6KA2 [PhosphoNetworks]
- Phosphorylation at Ser281 by ULK3 [PhosphoNetworks]; CDK6 [PhosphoNetworks]; CDK7 [PhosphoNetworks]; MAPK10 [PhosphoNetworks]; RPS6KA2 [PhosphoNetworks]
- Phosphorylation at Ser288 by ULK3 [PhosphoNetworks]; PRKY [PhosphoNetworks]; TGFBR2 [PhosphoNetworks]
- Phosphorylation at Ser290 by TESK2 [PhosphoNetworks]; DYRK4 [PhosphoNetworks]
- Phosphorylation at Ser303 by ARAF [PhosphoNetworks]; CSNK1G2 [PhosphoNetworks]
- Phosphorylation at Thr306 by TGFBR2 [PhosphoNetworks]
- Phosphorylation at Ser308 by ULK3 [PhosphoNetworks]; CDK1 [PhosphoNetworks]; CDK5 [PhosphoNetworks]; CDK6 [PhosphoNetworks]; CDK7 [PhosphoNetworks]; MAPK10 [PhosphoNetworks]
- Phosphorylation at Ser313 by MAPKAPK5 [PhosphoNetworks]; RPS6KA4 [PhosphoNetworks]; WEE1 [PhosphoNetworks]
- Phosphorylation at Ser344 by CDK1 [KEA, PhosphoNetworks; PMID 17570479]; GSK3B [KEA; PMID 17570479]; MAPK9 [KEA; PMID 17570479]; DMPK [PhosphoNetworks]; CDK5 [PhosphoNetworks]; CDK6 [PhosphoNetworks]; CDK7 [PhosphoNetworks]; MAPK10 [PhosphoNetworks]; RPS6KA2 [PhosphoNetworks]
- Phosphorylation at Thr352 by STK4 [PhosphoNetworks]; PRKAA2 [PhosphoNetworks]